Amino acids and related molecules in Streptobacillus felis 131000547
Subsystem of EMBL GEMs Streptobacillus felis 131000547, a genome-scale metabolic model of Streptobacillus felis 131000547. It holds 8 reactions and 3 genes.
The model file names no subsystems; reactions are grouped by the subsystem or pathway that their identifiers have in BiGG, VMH, KEGG or MetaCyc, so a group may be only a fragment of its pathway.

- Acetyl-CoA + H2O + 2,3,4,5-Tetrahydrodipicolinate → CoA + N Acetyl L 2 amino 6 oxopimelate in the cytosol. Tetrahydrodipicolinate acetyltransferase (EC 2.3.1.-, 2.3.1.89), encoded by WP_067320994.1.
- L-Glutamate + N Acetyl L 2 amino 6 oxopimelate → 2-Oxoglutarate + N6 Acetyl LL 2 6 diaminopimelate in the cytosol. Acetyl L L diaminopimelate aminotransferase, encoded by WP_067320238.1.
- H2O + N6 Acetyl LL 2 6 diaminopimelate ⇌ LL-2,6-Diaminoheptanedioate + Acetate in the cytosol. N6 acetyl LL 2 6 diaminoheptanedioate amidohydrolase, no gene assigned.
- N2-Acetyl-L-ornithine + L-Glutamate ⇌ N-Acetyl-L-glutamate + L Ornithine in the cytosol. Ornithine transacetylase (EC 2.3.1.35), no gene assigned.
- Carbamoyl phosphate + L Ornithine ⇌ L-Citrulline + H+ + Phosphate in the cytosol. Ornithine carbamoyltransferase (EC 2.1.3.3), no gene assigned.
- H2O + S-Ribosyl-L-homocysteine → L-Homocysteine + D-Ribose in the cytosol. 5 deoxyribos 5 ylhomocysteinase (EC 4.4.1.21), no gene assigned.
- Reduced thioredoxin + L methionine R oxide → H2O + L-Methionine + Oxidized thioredoxin in the cytosol. L methionine R oxide reductase  trdrd, encoded by WP_067323336.1.
- Hydrogen peroxide + L-Methionine → H2O + L methionine R oxide in the cytosol. L methionine R oxide  H2O2, encoded by WP_067323336.1.